1-deoxy-D-xylulose 5-phosphate biosynthesis in Paraburkholderia susongensis

Class: Metabolic intermediate biosynthesis. Proteins placed by automatic annotation (unreviewed entries).

Sub-pathway: 1-deoxy-D-xylulose 5-phosphate from D-glyceraldehyde 3-phosphate and pyruvate
Step 1 of 1: 1-deoxy-D-xylulose-5-phosphate synthase (EC 2.2.1.7). Genes: dxs (SAMN06265784_11767, A0A1X7M591)
  D-glyceraldehyde 3-phosphate + pyruvate + H(+) = 1-deoxy-D-xylulose 5-phosphate + CO2 [RHEA:12605]
